Rhizobium sp. ZX09
==================

Carbohydrate-active enzymes of this genome, by CAZy family (locus or protein name [GenBank protein]).
Taxonomy ID: 2291939
Lineage: cellular organisms; Bacteria; Pseudomonadati; Pseudomonadota; Alphaproteobacteria; Hyphomicrobiales; Rhizobiaceae; Rhizobium/Agrobacterium group; Rhizobium; unclassified Rhizobium
Glycoside Hydrolases (GH) in 51 proteins; GlycosylTransferases (GT) in 56 proteins; Carbohydrate Esterases (CE) in 4 proteins; Carbohydrate-Binding Modules (CBM) in 8 proteins

GH1 (1): BTN45_16195 [QSZ60355.1]
GH2 (1): BTN45_12175 [QSZ57770.1]
GH3 (1): BTN45_07345 [QSZ56941.1]
GH4 (2): BTN45_23895 [QSZ60124.1]; BTN45_23920 [QSZ60129.1]
GH8 (1): BTN45_22860 [QSZ59945.1]
GH10 (1): BTN45_10910 [QSZ57562.1]
GH13 (3): BTN45_01150 [QSZ58294.1]; BTN45_19630 [QSZ59395.1]; BTN45_10510 [QSZ57490.1]
GH16 (2): BTN45_20630 [QSZ59571.1]; BTN45_17660 [QSZ59066.1]
GH19 (2): BTN45_06500 [QSZ56796.1]; BTN45_03000 [QSZ56203.1]
GH20 (1): BTN45_12280 [QSZ57787.1]
GH23 (5): BTN45_15290 [QSZ58647.1]; BTN45_09635 [QSZ58490.1]; BTN45_03660 [QSZ58358.1]; BTN45_09610 [QSZ57335.1]; BTN45_03510 [QSZ56290.1]
GH24 (1): BTN45_06995 [QSZ56881.1]
GH25 (2): BTN45_14590 [QSZ58180.1]; BTN45_09650 [QSZ57340.1]
GH26 (1): BTN45_22835 [QSZ59941.1]
GH28 (2): BTN45_23360 [QSZ60033.1]; BTN45_15500 [QSZ60341.1]
GH31 (1): BTN45_22960 [QSZ59963.1]
GH32 (1): BTN45_02950 [QSZ58342.1]
GH33 (1): BTN45_19930 [QSZ59447.1]
GH51 (1): BTN45_15370 [QSZ58661.1]
GH102 (1): BTN45_13505 [QSZ58005.1]
GH103 (4): BTN45_18740 [QSZ60408.1]; BTN45_13915 [QSZ58070.1]; BTN45_11535 [QSZ57662.1]; BTN45_09655 [QSZ57341.1]
GH104 (1): BTN45_03620 [QSZ56311.1]
GH105 (2): BTN45_23365 [QSZ60034.1]; BTN45_15495 [QSZ58682.1]
GH108 (1): BTN45_08890 [QSZ57210.1]
GH144 (1): BTN45_21845 (fragment) [QSZ60467.1]
GH154 (1): BTN45_15390 [QSZ58664.1]
GHnc (4): BTN45_17600 [QSZ59056.1]; BTN45_01040 [QSZ58292.1]; BTN45_03085 [QSZ56217.1]; BTN45_11320 [QSZ57627.1]
GT1 (2): BTN45_12260 [QSZ57784.1]; BTN45_12250 [QSZ57783.1]
GT2 (14): BTN45_20615 [QSZ59568.1]; BTN45_23570 [QSZ60507.1]; BTN45_20655 [QSZ59575.1]; BTN45_18950 [QSZ59287.1]; BTN45_20610 [QSZ59567.1]; BTN45_22850 (BcsA) [QSZ59943.1]; BTN45_22825 [QSZ59940.1]; BTN45_17580 [QSZ59052.1]; BTN45_20645 [QSZ59573.1]; BTN45_20620 [QSZ59569.1]; BTN45_10130 [QSZ57420.1]; BTN45_10915 [QSZ57563.1]; BTN45_10920 [QSZ57564.1]; BTN45_00560 [QSZ55802.1]
GT2+GT4 (1): BTN45_23560 [QSZ60063.1]
GT4 (12): BTN45_17635 [QSZ59063.1]; BTN45_12215 [QSZ57777.1]; BTN45_24470 [QSZ60226.1]; BTN45_17640 [QSZ59064.1]; BTN45_17630 [QSZ59062.1]; BTN45_01470 [QSZ58303.1]; BTN45_12255 (fragment) [QSZ58547.1]; BTN45_17590 [QSZ59054.1]; BTN45_23030 [QSZ59976.1]; BTN45_09950 [QSZ57388.1]; BTN45_04670 [QSZ56479.1]; BTN45_10520 [QSZ57492.1]
GT4+GT2 (1): BTN45_23515 [QSZ60057.1]
GT5 (2): BTN45_24390 [QSZ60211.1]; BTN45_20730 [QSZ59588.1]
GT19 (1): BTN45_05390 [QSZ56600.1]
GT21 (1): BTN45_07995 [QSZ57051.1]
GT25 (2): BTN45_07955 [QSZ57044.1]; BTN45_09390 [QSZ57296.1]
GT26 (1): BTN45_10930 [QSZ58517.1]
GT28 (1): BTN45_09545 (MurG) [QSZ57323.1]
GT30 (1): BTN45_01670 [QSZ55983.1]
GT32 (2): BTN45_12225 [QSZ58546.1]; BTN45_02415 [QSZ56104.1]
GT35 (1): BTN45_20745 [QSZ59591.1]
GT51 (6): BTN45_24875 [QSZ60294.1]; BTN45_12895 [QSZ57899.1]; BTN45_13975 [QSZ58079.1]; BTN45_02890 [QSZ58339.1]; BTN45_18030 (PbpC) [QSZ59130.1]; BTN45_05165 [QSZ56564.1]
GT84+GH189+GH94 (1): BTN45_12940 [QSZ57908.1]
GT119 (1): BTN45_09550 (FtsW) [QSZ57324.1]
GT121 (1): BTN45_00575 [QSZ55803.1]
GTnc (3): BTN45_01810 [QSZ58316.1]; BTN45_20625 [QSZ59570.1]; BTN45_01115 (fragment) [QSZ55892.1]
CE4 (2): BTN45_11165 [QSZ57603.1]; BTN45_10665 (PuuE) [QSZ57517.1]
CE9 (1): BTN45_12340 (NagA) [QSZ57798.1]
CE11 (1): BTN45_09500 [QSZ57314.1]
CBM48+GH13 (4): BTN45_21925 (GlgX) [QSZ59782.1]; BTN45_20740 [QSZ59590.1]; BTN45_20720 (GlgX) [QSZ59586.1]; BTN45_24380 (TreZ) [QSZ60209.1]
CBM50 (3): BTN45_13645 [QSZ58028.1]; BTN45_18700 [QSZ59241.1]; BTN45_03875 [QSZ56349.1]
CBM50+CBM50 (1): BTN45_07300 [QSZ56932.1]